Organism: Cenchrus purpureus
Source: MapMan bin assignment (PLAZA 5.0)

Genes assigned to this bin (3):
- GWHGAORA027741
- GWHGAORA043525
- GWHGAORA056194

MapMan bin: Multi-process regulation > circadian clock system > evening element regulation > transcriptional co-activator (LNK)
Identifier: 27.1.6.1
Parent bin: Multi-process regulation > circadian clock system > evening element regulation
